1,2-propanediol degradation in Paenibacillus cellulosilyticus

Class: Polyol metabolism. Proteins placed by automatic annotation (unreviewed entries).

Member: phosphate propanoyltransferase (EC 2.3.1.222). Genes: DFQ01_103380 (A0A2V2YXJ7)
  propanoyl-CoA + phosphate = propanoyl phosphate + CoA [RHEA:28046]
